Protein homeostasis > ubiquitin-proteasome system > ubiquitin-fold protein conjugation > ubiquitin conjugation (ubiquitylation) > ubiquitin-ligase E3 activities > RING-domain E3 ligase activities > RING-H2-class ligase activities > ATL-subclass ligase
Cardamine hirsuta, MapMan bin assignment (PLAZA 5.0)

Identifier: 19.2.2.1.4.3.3.1
Parent bin: Protein homeostasis > ubiquitin-proteasome system > ubiquitin-fold protein conjugation > ubiquitin conjugation (ubiquitylation) > ubiquitin-ligase E3 activities > RING-domain E3 ligase activities > RING-H2-class ligase activities

Genes assigned to this bin (74):
- CARHR003690
- CARHR021250
- CARHR022840
- CARHR022870
- CARHR024310
- CARHR027490
- CARHR031740
- CARHR032920
- CARHR034130
- CARHR039220
- CARHR039230
- CARHR044110
- CARHR065060
- CARHR065080
- CARHR065200
- CARHR067670
- CARHR069970
- CARHR077560
- CARHR079540
- CARHR091970
- CARHR094170
- CARHR094180
- CARHR094350
- CARHR096110
- CARHR107620
- CARHR108050
- CARHR109240
- CARHR110510
- CARHR120650
- CARHR124090
- CARHR128070
- CARHR129150
- CARHR129160
- CARHR129580
- CARHR130160
- CARHR137400
- CARHR137410
- CARHR141440
- CARHR141800
- CARHR142970
- CARHR170530
- CARHR171870
- CARHR172040
- CARHR172960
- CARHR174850
- CARHR180180
- CARHR184540
- CARHR186030
- CARHR195580
- CARHR202920
- CARHR206690
- CARHR206700
- CARHR207450
- CARHR212230
- CARHR223860
- CARHR224640
- CARHR224660
- CARHR231420
- CARHR236670
- CARHR238300
- CARHR241670
- CARHR243810
- CARHR244210
- CARHR246550
- CARHR256670
- CARHR256690
- CARHR260150
- CARHR260160
- CARHR260170
- CARHR261240
- CARHR261850
- CARHR266140
- CARHR272430
- CARHR281680
